Organism: Kosmotoga olearia TBF 19.5.1, genome GCF_000023325.1 (Thermotogota); 4 of 8 orthologous groups of one pathway present.

- Rpe, Ribulose-5-phosphate 3-epimerase (COG0036; EC 5.1.3.1): KOLE_RS09805 (WP_015869265.1, 215 aa)
- RpiB, Ribose 5-phosphate isomerase B (COG0698; EC 5.3.1.6): KOLE_RS00105 (WP_202795097.1, 153 aa)
- TktA, Transketolase (COG0021; EC 2.2.1.1): KOLE_RS04510 (WP_015868264.1, 634 aa)
- TalB, Transaldolase (COG0176; EC 2.2.1.2): KOLE_RS03105 (WP_012745109.1, 215 aa), KOLE_RS09460 (WP_015869196.1, 218 aa)
Not found in this genome: Zwf (COG0364), Pgl (COG0363), Gnd (COG0362), RpiA (COG0120)

Pathway or system: Pentose phosphate pathway.
